Riboflavin metabolism in unclassified Oscillibacter (metagenomic species pangenome msp_0766)
Subsystem of Gut microbiome atlas model msp_0766, a genome-scale metabolic model of unclassified Oscillibacter (metagenomic species pangenome msp_0766). It holds 7 reactions.
The model file names no subsystems; reactions are grouped by the subsystem or pathway that their identifiers have in BiGG, VMH, KEGG or MetaCyc, so a group may be only a fragment of its pathway.

reaction | equation | compartment | EC | gene rule | PMID
GTP 7,8-8,9-dihydrolase (pyrophosphate-forming) | 3 H2O + GTP -> PPi + Formate + H+ + 2,5-Diamino-6-(5'-phosphoribosylamino)-4-pyrimidineone | cytosol | 3.5.4.25 | - | -
pyrimidine phosphatase | H2O + 5-Amino-6--5-phosphoribitylaminouracil -> Phosphate + H+ + 4--1-D-Ribitylamino-5-aminouracil | cytosol | 3.1.3.- | - | -
6,7-Dimethyl-8-(1-D-ribityl)lumazine:6,7-dimethyl-8-(1-D-ribityl) | 4--1-D-Ribitylamino-5-aminouracil + 3-4-dihydroxy-2-butanone4-phosphate <-> 2 H2O + Phosphate + H+ + 6-7-Dimethyl-8--1-D-ribityllumazine | cytosol | 2.5.1.9 | - | -
6,7-Dimethyl-8-(1-D-ribityl)lumazine:6,7-dimethyl-8-(1-D-ribityl) | 2 6-7-Dimethyl-8--1-D-ribityllumazine -> Riboflavin + 4--1-D-Ribitylamino-5-aminouracil | cytosol | 2.5.1.9 | - | -
ATP:riboflavin 5'-phosphotransferase | ATP + Riboflavin -> ADP + FMN | cytosol | 2.7.1.26 | - | -
ATP:FMN adenylyltransferase | ATP + FMN -> PPi + FAD | cytosol | 2.7.7.2 | - | -
3,4-Dihydroxy-2-butanone 4-phosphate synthase | D-Ribulose5-phosphate -> Formate + H+ + 3-4-dihydroxy-2-butanone4-phosphate | cytosol | 4.1.99.12 | - | -